Organism: Brumimicrobium aurantiacum. Proteins placed by automatic annotation (unreviewed entries).

Sub-pathway: FAD from FMN
Step 1 of 1: FAD synthase (EC 2.7.7.2); riboflavin kinase (EC 2.7.1.26). Genes: DXU93_13755 (A0A3E1EUX9)
  FMN + ATP + H(+) = FAD + diphosphate [RHEA:17237]
  riboflavin + ATP = FMN + ADP + H(+) [RHEA:14357]

Pathway: FAD biosynthesis (cofactor biosynthesis) in Brumimicrobium aurantiacum.
